# RNA processing > organelle machinery > RNA modification > C-to-U RNA editing > PPR-type RNA editing factor activities > RNA editing factor (MEF21)

Organism: Allium sativum
Source: MapMan bin assignment (PLAZA 5.0)

Genes assigned to this bin (1):
- Asa1G01754

Identifier: 16.11.3.3.4.16
Parent bin: RNA processing > organelle machinery > RNA modification > C-to-U RNA editing > PPR-type RNA editing factor activities
